MapMan bin: RNA processing > mRNA sequestration > mRNA endoribonuclease (G3BP)
Species: Aquilegia oxysepala
Database: MapMan bin assignment (PLAZA 5.0)
Identifier: 16.8.1
Parent bin: RNA processing > mRNA sequestration

Genes assigned to this bin (4):
Aqoxy2G03749, Aqoxy3G00523, Aqoxy3G03678, Aqoxy3G00521
